# Chromatin organisation > post-translational histone modification > histone arginine methylation > histone methylase (PRMT1)

Organism: Asparagus officinalis
Source: MapMan bin assignment (PLAZA 5.0)

Genes assigned to this bin (2):
- evm.TU.AsparagusV1_01.2063.V1.1
- evm.TU.AsparagusV1_01.296.V1.1

Identifier: 12.3.4.1
Parent bin: Chromatin organisation > post-translational histone modification > histone arginine methylation
